# Protein biosynthesis > organelle machinery > plastidial ribosome > small ribosomal subunit proteome > component psRPS15

Organism: Musa acuminata
Source: MapMan bin assignment (PLAZA 5.0)

Genes assigned to this bin (1):
- Ma06_g38690

Identifier: 17.7.2.2.15
Parent bin: Protein biosynthesis > organelle machinery > plastidial ribosome > small ribosomal subunit proteome
